Organism: Avicennia marina
Source: MapMan bin assignment (PLAZA 5.0)

Genes assigned to this bin (1):
- MSTRG.15302

MapMan bin: RNA processing > organelle machinery > pre-mRNA splicing > plastidial RNA splicing > group-II intron splicing > CRS2-CAF splicing factor complexes > component CRS2
Identifier: 16.11.4.1.1.9.1
Parent bin: RNA processing > organelle machinery > pre-mRNA splicing > plastidial RNA splicing > group-II intron splicing > CRS2-CAF splicing factor complexes
